L-methionine biosynthesis via salvage pathway in Bacillus solimangrovi

Class: Amino-acid biosynthesis. Proteins placed by automatic annotation (unreviewed entries).

Sub-pathway: S-methyl-5-thio-alpha-D-ribose 1-phosphate from S-methyl-5'-thioadenosine (hydrolase route)
Step 1 of 2: adenosylhomocysteine nucleosidase (EC 3.2.2.9); methylthioadenosine nucleosidase (EC 3.2.2.16). Genes: mtnN (BFG57_05280, A0A1E5LBS0)
  S-methyl-5'-thioadenosine + H2O = 5-(methylsulfanyl)-D-ribose + adenine [RHEA:13617]
  5'-deoxyadenosine + H2O = 5-deoxy-D-ribose + adenine [RHEA:29859]
  S-adenosyl-L-homocysteine + H2O = S-(5-deoxy-D-ribos-5-yl)-L-homocysteine + adenine [RHEA:17805]
Step 2 of 2: S-methyl-5-thioribose kinase (EC 2.7.1.100). Genes: mtnK (BFG57_16165, A0A1E5LE56)
  5-(methylsulfanyl)-D-ribose + ATP = 5-(methylsulfanyl)-alpha-D-ribose 1-phosphate + ADP + H(+) [RHEA:22312]

Sub-pathway: L-methionine from S-methyl-5-thio-alpha-D-ribose 1-phosphate
Step 1 of 6: S-methyl-5-thioribose-1-phosphate isomerase (EC 5.3.1.23). Genes: mtnA (BFG57_16160, A0A1E5LE80)
  5-(methylsulfanyl)-alpha-D-ribose 1-phosphate = 5-(methylsulfanyl)-D-ribulose 1-phosphate [RHEA:19989]
Step 2 of 6: methylthioribulose 1-phosphate dehydratase (EC 4.2.1.109). Genes: mtnB (BFG57_16180, A0A1E5LEA6)
  5-(methylsulfanyl)-D-ribulose 1-phosphate = 5-methylsulfanyl-2,3-dioxopentyl phosphate + H2O [RHEA:15549]
Step 3 of 6: 2,3-diketo-5-methylthiopentyl-1-phosphate enolase (EC 5.3.2.5). Genes: mtnW (BFG57_16170, A0A1E5LEB4)
  5-methylsulfanyl-2,3-dioxopentyl phosphate = 2-hydroxy-5-methylsulfanyl-3-oxopent-1-enyl phosphate [RHEA:18769]
Step 4 of 6: 2-hydroxy-3-keto-5-methylthiopentenyl-1-phosphate phosphatase (EC 3.1.3.87). Genes: mtnX (BFG57_16175, A0A1E5LE67)
  2-hydroxy-5-methylsulfanyl-3-oxopent-1-enyl phosphate + H2O = 1,2-dihydroxy-5-(methylsulfanyl)pent-1-en-3-one + phosphate [RHEA:14481]
Step 5 of 6: acireductone dioxygenase (Ni(2+)-requiring) (EC 1.13.11.53); acireductone dioxygenase (Fe(2+)-requiring) (EC 1.13.11.54). Genes: mtnD (BFG57_16185, A0A1E5LE82)
  1,2-dihydroxy-5-(methylsulfanyl)pent-1-en-3-one + O2 = 3-(methylsulfanyl)propanoate + CO + formate + 2 H(+) [RHEA:14161]
  1,2-dihydroxy-5-(methylsulfanyl)pent-1-en-3-one + O2 = 4-methylsulfanyl-2-oxobutanoate + formate + 2 H(+) [RHEA:24504]
